Flavobacterium_frigidarium_S12_bc09_testmultiplegenomes (TheMEMOLab/SalmonMicrobialGenomeAtlas_SMGA), a genome-scale metabolic model of Flavobacterium frigidarium: subsystems with one or two reactions

Benzoate degradation
1. 3-oxoadipate enol-lactone hydrolase (OXOAEL), EC 3.1.1.24
   5-Oxo-4,5-dihydrofuran-2-acetate + Water → 3-Oxoadipate + proton  (cytosol)
   Genes: Flavobacterium_frigidarium_S12_bc09__testmultiplegenomes.RAST.CDS.132
2. 3-oxoadipate CoA-transferase (3OADPCOAT), EC 2.8.3.6
   3-Oxoadipate + Succinyl-CoA → 3-Oxoadipyl-CoA + Succinate  (cytosol)
   Genes: Flavobacterium_frigidarium_S12_bc09__testmultiplegenomes.RAST.CDS.3182 or Flavobacterium_frigidarium_S12_bc09__testmultiplegenomes.RAST.CDS.3181

Aminobenzoate degradation
1. 4-Nitrophenyl phosphate phosphohydrolase (4NTPPH2)
   4-nitrophenyl phosphate(2-) + Water → proton + hydrogenphosphate + 4-Hydroxynitrobenzene, p-Nitrophenol  (cytosol)
   Genes: Flavobacterium_frigidarium_S12_bc09__testmultiplegenomes.RAST.CDS.748
2. Acylamide aminohydrolase (BZAMAH)
   Benzamide + Water → benzoate + Ammonium  (cytosol)
   Genes: Flavobacterium_frigidarium_S12_bc09__testmultiplegenomes.RAST.CDS.1937

Caprolactam degradation
1. epsilon-Caprolactone lactonohydrolase (EPSLNCLLH)
   Water + hexano-6-lactone ⇌ 6-Hydroxyhexanoate + proton  (cytosol)
   Genes: Flavobacterium_frigidarium_S12_bc09__testmultiplegenomes.RAST.CDS.1925

Nucleotide sugar metabolism
1. Glucose-1-Phosphate Thymidylyltransferase (G1PTT), EC 2.7.7.24
   dTTP + D-Glucose 1-phosphate + proton → dTDP-glucose(2-) + Diphosphate  (cytosol)
   Genes: Flavobacterium_frigidarium_S12_bc09__testmultiplegenomes.RAST.CDS.1811 or Flavobacterium_frigidarium_S12_bc09__testmultiplegenomes.RAST.CDS.3308 or Flavobacterium_frigidarium_S12_bc09__testmultiplegenomes.RAST.CDS.2645
2. DTDPglucose 4, 6-Dehydratase (TDPGDH), EC 4.2.1.46
   dTDP-glucose(2-) → dTDP-4-dehydro-6-deoxy-alpha-D-glucose(2-) + Water  (cytosol)
   Genes: Flavobacterium_frigidarium_S12_bc09__testmultiplegenomes.RAST.CDS.2646

Miscellaneous
1. Carboxylic Acid Dissociation (H2CO3D)
   Carbon dioxide + Water ⇌ proton + Bicarbonate  (cytosol)
   Genes: Flavobacterium_frigidarium_S12_bc09__testmultiplegenomes.RAST.CDS.818 or Flavobacterium_frigidarium_S12_bc09__testmultiplegenomes.RAST.CDS.2273

Inorganic ion metabolism
1. Hg:NADP+ oxidoreductase (HGOR)
   Mercury + Nicotinamide adenine dinucleotide phosphate ⇌ proton + Hg2+ + Nicotinamide adenine dinucleotide phosphate - reduced  (cytosol)
   Genes: Flavobacterium_frigidarium_S12_bc09__testmultiplegenomes.RAST.CDS.2204

Geraniol degradation
1. 3-hydroxy-3-(4-methylpent-3-en-1-yl)glutaryl-CoA acetate-lyase (HMPGCOAAL)
   3-Hydroxy-3-(4-methylpent-3-en-1-yl)glutaryl-CoA ⇌ 7-Methyl-3-oxo-6-octenoyl-CoA + Acetate  (cytosol)
   Genes: Flavobacterium_frigidarium_S12_bc09__testmultiplegenomes.RAST.CDS.795

Biosynthesis of siderophore group nonribosomal peptides
1. isochorismatase (ICHORT), EC 3.3.2.1
   Water + Isochorismate → 2,3-Dihydro-2,3-dihydroxybenzoate + Pyruvate  (cytosol)
   Genes: Flavobacterium_frigidarium_S12_bc09__testmultiplegenomes.RAST.CDS.1355

Oxidative phosphorylation
1. Inorganic Diphosphatase (PPA), EC 3.6.1.1
   Water + Diphosphate → proton + 2 hydrogenphosphate  (cytosol)
   Genes: Flavobacterium_frigidarium_S12_bc09__testmultiplegenomes.RAST.CDS.2826

Selenoamino acid metabolism
1. Selenomethionine Adenosyltransferase (SELMETAT), EC 2.5.1.6
   ATP + Water + selenomethionine → hydrogenphosphate + Diphosphate + Se-Adenosylselenomethionine  (cytosol)
   Genes: Flavobacterium_frigidarium_S12_bc09__testmultiplegenomes.RAST.CDS.2824

CoA catabolism
1. ATP:Pantothenate 4-Phosphotransferase (r0679), EC 2.7.1.33
   N-[(R)-pantothenoyl]-L-cysteinate + ATP ⇌ N-((R)-4-Phosphopantothenoyl)-L-cysteine + ADP + proton  (cytosol)
   Genes: Flavobacterium_frigidarium_S12_bc09__testmultiplegenomes.RAST.CDS.2872